EMBL GEMs Citreimonas salinaria DSM 26880: Cofactor and Prosthetic Group Biosynthesis
Organism: Citreimonas salinaria DSM 26880
123 reactions and 104 genes.
The model file names no subsystems; reactions are grouped by the subsystem or pathway that their identifiers have in BiGG, VMH, KEGG or MetaCyc, so a group may be only a fragment of its pathway.

1. 4-aminobenzoate synthase (ADCL), EC 4.1.3.38
   4-amino-4-deoxychorismate -> 4-Aminobenzoate + H+ + Pyruvate  (cytosol)
   Genes: WP_089879088.1

2. Dihydropteroate synthase (DHPS2), EC 2.5.1.15
   4-Aminobenzoate + 6-hydroxymethyl-dihydropterin pyrophosphate -> Dihydropteroate + Diphosphate  (cytosol)
   Genes: WP_089883451.1

3. Dihydrofolate synthase (DHFS), EC 6.3.2.17
   ATP + Dihydropteroate + L-Glutamate -> ADP + 7,8-Dihydrofolate + H+ + Phosphate  (cytosol)
   Genes: WP_089883451.1 or WP_089883975.1

4. Dihydrofolate reductase (DHFR), EC 1.5.1.3
   7,8-Dihydrofolate + H+ + NADPH <-> NADP+ + 5,6,7,8-Tetrahydrofolate  (cytosol)

5. 1-deoxy-D-xylulose 5-phosphate synthase (DXPS), EC 2.2.1.7
   Glyceraldehyde 3-phosphate + H+ + Pyruvate -> CO2 + 1-deoxy-D-xylulose 5-phosphate  (cytosol)
   Genes: WP_089882998.1

6. 1-deoxy-D-xylulose reductoisomerase (DXPRIi), EC 1.1.1.267
   1-deoxy-D-xylulose 5-phosphate + H+ + NADPH -> 2-C-methyl-D-erythritol 4-phosphate + NADP+  (cytosol)
   Genes: WP_089879573.1

7. 2-C-methyl-D-erythritol 4-phosphate cytidylyltransferase (MEPCT), EC 2.7.7.60
   2-C-methyl-D-erythritol 4-phosphate + CTP + H+ -> 4-(cytidine 5'-diphospho)-2-C-methyl-D-erythritol + Diphosphate  (cytosol)

8. 4-(cytidine 5'-diphospho)-2-C-methyl-D-erythritol kinase (CDPMEK), EC 2.7.1.148
   4-(cytidine 5'-diphospho)-2-C-methyl-D-erythritol + ATP -> 2-phospho-4-(cytidine 5'-diphospho)-2-C-methyl-D-erythritol + ADP + H+  (cytosol)
   Genes: WP_089881123.1

9. 2-C-methyl-D-erythritol 2,4-cyclodiphosphate synthase (MECDPS), EC 4.6.1.12
   2-phospho-4-(cytidine 5'-diphospho)-2-C-methyl-D-erythritol -> 2-C-methyl-D-erythritol 2,4-cyclodiphosphate + CMP  (cytosol)
   Genes: WP_089879286.1

10. 2C-methyl-D-erythritol 2,4 cyclodiphosphate dehydratase (MECDPDH2)
   2-C-methyl-D-erythritol 2,4-cyclodiphosphate + NADH -> 1-hydroxy-2-methyl-2-(E)-butenyl 4-diphosphate + H2O + NAD+  (cytosol)
   Genes: WP_089879459.1

11. 1-hydroxy-2-methyl-2-(E)-butenyl 4-diphosphate reductase (dmpp) (DMPPS), EC 1.17.1.2
   H+ + 1-hydroxy-2-methyl-2-(E)-butenyl 4-diphosphate + NADH -> Dimethylallyl diphosphate + H2O + NAD+  (cytosol)
   Genes: WP_089878672.1 or WP_089882720.1

12. Dimethylallyltranstransferase (DMATT), EC 2.5.1.1
   Dimethylallyl diphosphate + Isopentenyl diphosphate -> Geranyl diphosphate + Diphosphate  (cytosol)
   Genes: WP_089881125.1 or WP_089882996.1

13. Geranyltranstransferase (GRTT), EC 2.5.1.10
   Geranyl diphosphate + Isopentenyl diphosphate -> Farnesyl diphosphate + Diphosphate  (cytosol)
   Genes: WP_089881125.1 or WP_089882996.1

14. Heme O synthase (HEMEOS), EC 2.5.1.-
   Farnesyl diphosphate + H2O + Protoheme -> Heme O + Diphosphate  (cytosol)
   Genes: WP_089885105.1

15. Octaprenyl pyrophosphate synthase (OCTDPS), EC 2.5.1.90
   Farnesyl diphosphate + 5 Isopentenyl diphosphate -> All-trans-Octaprenyl diphosphate + 5 Diphosphate  (cytosol)
   Genes: WP_089881125.1

16. 1,4-dihydroxy-2-naphthoate octaprenyltransferase (DHNAOT)
   1,4-Dihydroxy-2-naphthoate + All-trans-Octaprenyl diphosphate -> 2-Demethylmenaquinone 8 + CO2 + H+ + Diphosphate  (cytosol)

17. S-adenosylmethione:2-demethylmenaquinone methyltransferase (AMMQT8_2)
   2-Demethylmenaquinone 8 + S-Adenosyl-L-methionine -> S-Adenosyl-L-homocysteine + H+ + Menaquinone 8  (cytosol)
   Genes: WP_089877368.1 or WP_089884252.1

18. 1,4-dihydroxy-2-naphthoate octaprenyltransferase (DHNAOT4), EC 2.5.1.74
   1,4-Dihydroxy-2-naphthoate + H+ + All-trans-Octaprenyl diphosphate -> 2-Demethylmenaquinol 8 + CO2 + Diphosphate  (cytosol)

19. S-adenosylmethione:2-demthylmenaquinole methyltransferase (menaquinone 8) (AMMQLT8), EC 2.1.1.163
   2-Demethylmenaquinol 8 + S-Adenosyl-L-methionine -> S-Adenosyl-L-homocysteine + H+ + Menaquinol 8  (cytosol)
   Genes: WP_089877368.1

20. Undecaprenyl diphosphate synthase (UDCPDPS), EC 2.5.1, 2.5.1.31, 2.5.1.
   Farnesyl diphosphate + 8 Isopentenyl diphosphate -> 8 Diphosphate + Undecaprenyl diphosphate  (cytosol)
   Genes: WP_089879568.1

21. Isopentenyl-diphosphate D-isomerase (IPDDI), EC 5.3.3.2
   Isopentenyl diphosphate <-> Dimethylallyl diphosphate  (cytosol)
   Genes: WP_089878263.1

22. 1-hydroxy-2-methyl-2-(E)-butenyl 4-diphosphate reductase (ipdp) (IPDPS), EC 1.17.1.2
   H+ + 1-hydroxy-2-methyl-2-(E)-butenyl 4-diphosphate + NADH -> H2O + Isopentenyl diphosphate + NAD+  (cytosol)
   Genes: WP_089878672.1 or WP_089882720.1

23. Pyridoxine 5'-phosphate synthase (PDX5PS)
   1-deoxy-D-xylulose 5-phosphate + NAD+ + O-Phospho-4-hydroxy-L-threonine -> CO2 + H+ + 2 H2O + NADH + Pyridoxine 5'-phosphate + Phosphate  (cytosol)
   Genes: (WP_089877698.1 and WP_089880167.1) or (WP_089880167.1 and WP_089883922.1)

24. Pyridoxine 5'-phosphate oxidase (PDX5POi), EC 1.4.3.5
   O2 + Pyridoxine 5'-phosphate -> Hydrogen peroxide + Pyridoxal 5'-phosphate  (cytosol)
   Genes: WP_089880411.1

25. D-alanine transaminase (ALATA_D2)
   D-Alanine + Pyridoxal 5'-phosphate -> Pyridoxamine 5'-phosphate + Pyruvate  (cytosol)
   Genes: WP_089881467.1

26. Hypothetical enyme (HYPOE), EC 3.1.3.74
   H2O + Pyridoxamine 5'-phosphate -> Phosphate + Pyridoxamine  (cytosol)
   Genes: WP_089882554.1

27. Pyridoxamine 5'-phosphate oxidase (PYAM5PO), EC 1.4.3.5
   H2O + O2 + Pyridoxamine 5'-phosphate -> Hydrogen peroxide + Ammonium + Pyridoxal 5'-phosphate  (cytosol)
   Genes: WP_089880411.1

28. Alanine transaminase (ALATA_L2)
   L-Alanine + Pyridoxal 5'-phosphate -> Pyridoxamine 5'-phosphate + Pyruvate  (cytosol)
   Genes: WP_089881467.1

29. Pyridoxal 5-phosphate phosphatase (PYDXPP), EC 3.1.3.74
   H2O + Pyridoxal 5'-phosphate -> Phosphate + Pyridoxal  (cytosol)
   Genes: WP_089877760.1 or WP_089882554.1

30. Pyridoxal kinase (PYDXK), EC 2.7.1.35
   ATP + Pyridoxal -> ADP + H+ + Pyridoxal 5'-phosphate  (cytosol)

31. Pyridoxine 5-phosphate phosphatase (PDXPP), EC 3.1.3.74
   H2O + Pyridoxine 5'-phosphate -> Phosphate + Pyridoxine  (cytosol)
   Genes: WP_089882554.1

32. Thiazole phosphate synthesis (THZPSN3)
   ATP + Dehydroglycine + 1-deoxy-D-xylulose 5-phosphate + H+ + IscS with bound sulfur + NADPH -> 4-Methyl-5-(2-phosphoethyl)-thiazole + AMP + CO2 + 2 H2O + IscS sulfur acceptor protein + NADP+ + Diphosphate  (cytosol)

33. Thiamine-phosphate diphosphorylase (TMPPP), EC 2.5.1.3
   2-Methyl-4-amino-5-hydroxymethylpyrimidine diphosphate + 4-Methyl-5-(2-phosphoethyl)-thiazole + H+ -> Diphosphate + Thiamin monophosphate  (cytosol)
   Genes: WP_089879908.1

34. Thiamine-phosphate kinase (TMPK), EC 2.7.4.16
   ATP + Thiamin monophosphate -> ADP + Thiamine diphosphate  (cytosol)

35. ISC Cysteine desulfuration (ICYSDS)
   L-Cysteine + IscS sulfur acceptor protein -> L-Alanine + IscS with bound sulfur  (cytosol)
   Genes: WP_089879137.1

36. MoaD sulfuration (nadh, assumed) (MOADSUx)
   IscS with bound sulfur + MoaD Protein with bound AMP + NADH -> AMP + IscS sulfur acceptor protein + MoaD Protein with thiocarboxylate + NAD+  (cytosol)

37. Molybdopterin synthase (MPTS)
   Cyclic pyranopterin monophosphate + Cu2+ + 2 MoaD Protein with thiocarboxylate -> 5 H+ + 2 MoaD Protein with carboxylate + Molybdopterin  (cytosol)
   Genes: WP_089877671.1 and WP_089877674.1

38. Molybdopterin synthase sulfurylase (MPTSS)
   ATP + H+ + MoaD Protein with carboxylate -> MoaD Protein with bound AMP + Diphosphate  (cytosol)
   Genes: WP_089879911.1

39. Molybdopterin adenylyltransferase (MPTAT), EC 2.7.7.75
   ATP + H+ + Molybdopterin -> Adenylated molybdopterin + Diphosphate  (cytosol)
   Genes: WP_089881076.1

40. Bis-molybdenum cofactor synthase (BMOCOS)
   Molybdenum cofactor + Adenylated molybdopterin -> AMP + Bis-molybdenum cofactor + Cu2+  (cytosol)
   Genes: WP_089877661.1 or WP_089879834.1

41. Bis-molybdopterin guanine dinucleotide synthase (single GDP) (BMOGDS1)
   Bis-molybdenum cofactor + GTP + H+ -> Bis-molybdopterin mono-guanine dinucleotide + Diphosphate  (cytosol)
   Genes: WP_089877653.1 or WP_089877656.1 or (WP_089877656.1 and WP_089877658.1)

42. Bis-molybdopterin guanine dinucleotide synthase (BMOGDS2)
   Bis-molybdopterin mono-guanine dinucleotide + GTP + H+ -> Bis-molybdopterin guanine dinucleotide + Diphosphate  (cytosol)
   Genes: WP_089877653.1 or WP_089877656.1 or (WP_089877656.1 and WP_089877658.1)

43. Molybdenum cofactor synthase (MOCOS)
   2 H+ + Molybdate + Adenylated molybdopterin -> AMP + Cu2+ + H2O + Molybdenum cofactor  (cytosol)
   Genes: WP_089877661.1 or WP_089879834.1

44. Biotin synthase (BTS3r), EC 2.8.1.6
   Dethiobiotin + 2 Sulfur <-> Biotin + Hydrogen sulfide  (cytosol)

45. Cyclic pyranopterin monophosphate synthase (CPMPS), EC 4.1.99.18
   GTP + H2O -> Cyclic pyranopterin monophosphate + Diphosphate  (cytosol)
   Genes: WP_089879231.1 and WP_089880059.1

46. 3,4-Dihydroxy-2-butanone-4-phosphate synthase (DB4PS), EC 4.1.99.12
   D-Ribulose 5-phosphate -> 3,4-dihydroxy-2-butanone 4-phosphate + Formate + H+  (cytosol)
   Genes: WP_089878762.1 or WP_089882966.1

47. Riboflavin synthase (RBFSa), EC 2.5.1.78
   4-(1-D-Ribitylamino)-5-aminouracil + 3,4-dihydroxy-2-butanone 4-phosphate -> 6,7-Dimethyl-8-(1-D-ribityl)lumazine + 2 H2O + Phosphate  (cytosol)
   Genes: WP_089878765.1

48. Riboflavin synthase (RBFSb), EC 2.5.1.9
   2 6,7-Dimethyl-8-(1-D-ribityl)lumazine -> 4-(1-D-Ribitylamino)-5-aminouracil + Riboflavin  (cytosol)
   Genes: WP_089878765.1 or WP_089883152.1

49. Riboflavin kinase (RBFK), EC 2.7.1.26
   ATP + Riboflavin -> ADP + FMN + H+  (cytosol)
   Genes: WP_089880925.1

50. FMN adenylyltransferase (FMNAT), EC 2.7.7.2
   ATP + FMN + H+ -> FAD + Diphosphate  (cytosol)
   Genes: WP_089880925.1

51. FMN reductase (FMNRx), EC 1.5.1.42
   FMN + H+ + NADH -> Reduced FMN + NAD+  (cytosol)
   Genes: WP_089882172.1 or WP_089886555.1

52. FMN reductase (FMNRx2), EC 1.5.1.39
   FMN + H+ + NADPH -> Reduced FMN + NADP+  (cytosol)
   Genes: WP_089886555.1

53. 1-Deoxy-D-xylulose kinase (DXYLK), EC 2.7.1
   ATP + 1-deoxy-D-xylulose -> ADP + 1-deoxy-D-xylulose 5-phosphate + H+  (cytosol)
   Genes: WP_089884593.1

54. Erythrose 4-phosphate dehydrogenase (E4PD), EC 1.2.1.72
   D-Erythrose 4-phosphate + H2O + NAD+ <-> 4-Phospho-D-erythronate + 2 H+ + NADH  (cytosol)
   Genes: WP_089882073.1

55. Erythronate 4-phosphate (4per) dehydrogenase (PERD), EC 1.1.1.290
   4-Phospho-D-erythronate + NAD+ <-> H+ + NADH + 2-Oxo-3-hydroxy-4-phosphobutanoate  (cytosol)
   Genes: WP_089878422.1

56. O-Phospho-4-hydroxy-L-threonine:2-oxoglutarate aminotransferase (OHPBAT), EC 2.6.1.52
   L-Glutamate + 2-Oxo-3-hydroxy-4-phosphobutanoate <-> 2-Oxoglutarate + O-Phospho-4-hydroxy-L-threonine  (cytosol)

57. 4-Hydroxy-L-threonine synthase (4HTHRS), EC 4.2.3.1
   H2O + O-Phospho-4-hydroxy-L-threonine -> 4-Hydroxy-L-threonine + Phosphate  (cytosol)
   Genes: WP_089885096.1

58. 4-Hydroxy-L-threonine kinase (4HTHRK), EC 2.7.1
   4-Hydroxy-L-threonine + ATP -> ADP + H+ + O-Phospho-4-hydroxy-L-threonine  (cytosol)

59. GDP diphosphokinase (GDPDPK), EC 2.7.6.5
   ATP + GDP -> AMP + H+ + Guanosine 3',5'-bis(diphosphate)  (cytosol)
   Genes: WP_089877704.1

60. Guanosine-3',5'-bis(diphosphate) 3'-diphosphatase (PPGPPDP), EC 3.1.7.2
   H2O + Guanosine 3',5'-bis(diphosphate) -> GDP + Diphosphate  (cytosol)
   Genes: WP_089877704.1

61. Gamma-glutamylcysteine synthetase (GLUCYS), EC 6.3.2.2
   ATP + L-Cysteine + L-Glutamate -> ADP + Gamma-L-Glutamyl-L-cysteine + H+ + Phosphate  (cytosol)

62. Glutathione synthetase (GTHS), EC 6.3.2.3
   ATP + Gamma-L-Glutamyl-L-cysteine + Glycine -> ADP + Reduced glutathione + H+ + Phosphate  (cytosol)
   Genes: WP_089881776.1

63. Formaldehyde glutathione ligase (spontaneous) (FALGTHLs), EC 4.4.1.22
   Formaldehyde + Reduced glutathione <-> Hydroxymethylglutathione  (cytosol)
   Genes: none (spontaneous)

64. Formaldehyde dehydrogenase (FALDH2), EC 1.1.1, 1.1.1.284
   Hydroxymethylglutathione + NAD+ <-> S-Formylglutathione + H+ + NADH  (cytosol)
   Genes: WP_089878527.1

65. S-Formylglutathione hydralase (SFGTHi), EC 3.1.2.12
   S-Formylglutathione + H2O -> Formate + Reduced glutathione + H+  (cytosol)
   Genes: WP_089878529.1 or WP_089884022.1

66. Glutathione oxidoreductase (GTHOr), EC 1.8.1.7
   Oxidized glutathione + H+ + NADPH <-> 2 Reduced glutathione + NADP+  (cytosol)
   Genes: WP_089880559.1 or WP_089885461.1

67. Glutathione hydralase (periplasmic) (GTHRDHpp), EC 3.4.19, 3.4.19.13
   Reduced glutathione + H2O -> Cys-Gly + L-Glutamate  (periplasm)
   Genes: WP_089885188.1

68. GTP cyclohydrolase I (GTPCI), EC 3.5.4.16
   GTP + H2O -> 2-Amino-4-hydroxy-6-(erythro-1,2,3-trihydroxypropyl)dihydropteridine triphosphate + Formate + H+  (cytosol)
   Genes: WP_089882463.1 or WP_089884190.1

69. Dihydroneopterin triphosphate pyrophosphatase (DNTPPA), EC 3.6.1.67
   2-Amino-4-hydroxy-6-(erythro-1,2,3-trihydroxypropyl)dihydropteridine triphosphate + H2O -> Dihydroneopterin monophosphate + H+ + Diphosphate  (cytosol)
   Genes: WP_089877895.1 or WP_089878579.1 or WP_089886456.1

70. Dihydroneopterin monophosphate dephosphorylase (DNMPPA), EC 3.6.1.-
   Dihydroneopterin monophosphate + H2O -> Dihydroneopterin + Phosphate  (cytosol)
   Genes: WP_089877895.1 or WP_089878579.1 or WP_089886456.1

71. Dihydroneopterin aldolase reversible (DHNPA2r), EC 4.1.2.25
   Dihydroneopterin <-> 6-hydroxymethyl dihydropterin + Glycolaldehyde  (cytosol)
   Genes: WP_089883453.1 or WP_089884955.1

72. 6-hydroxymethyl-dihydropterin pyrophosphokinase (HPPK2), EC 2.7.6.3
   6-hydroxymethyl dihydropterin + ATP -> 6-hydroxymethyl-dihydropterin pyrophosphate + AMP + H+  (cytosol)
   Genes: WP_089877710.1

73. GTP cyclohydrolase II (25drapp) (GTPCII2), EC 3.5.4.25
   GTP + 3 H2O -> 2,5-Diamino-6-(ribosylamino)-4-(3H)-pyrimidinone 5'-phosphate + Formate + 2 H+ + Diphosphate  (cytosol)
   Genes: WP_089878762.1 or WP_089882966.1

74. Diaminohydroxyphosphoribosylaminopryrimidine deaminase (25drapp) (DHPPDA2), EC 3.5.4.26
   2,5-Diamino-6-(ribosylamino)-4-(3H)-pyrimidinone 5'-phosphate + H+ + H2O -> 5-Amino-6-(5'-phosphoribosylamino)uracil + Ammonium  (cytosol)
   Genes: WP_089883265.1

75. 5-amino-6-(5-phosphoribosylamino)uracil reductase (APRAUR), EC 1.1.1.193
   5-Amino-6-(5'-phosphoribosylamino)uracil + H+ + NADPH -> 5-Amino-6-(5'-phosphoribitylamino)uracil + NADP+  (cytosol)
   Genes: WP_089883265.1

76. Pyrimidine phosphatase (PMDPHT), EC 3.1.3.-
   5-Amino-6-(5'-phosphoribitylamino)uracil + H2O -> 4-(1-D-Ribitylamino)-5-aminouracil + Phosphate  (cytosol)

77. GTP diphosphokinase (GTPDPK), EC 2.7.6.5
   ATP + GTP -> AMP + Guanosine 3'-diphosphate 5'-triphosphate + H+  (cytosol)
   Genes: WP_089877704.1 or WP_089880600.1

78. Guanosine 3'-diphosphate 5'-triphosphate 3'-diphosphatase (GDPTPDP), EC 3.1.7.2
   Guanosine 3'-diphosphate 5'-triphosphate + H2O -> GTP + Diphosphate  (cytosol)
   Genes: WP_089877704.1

79. Hydroxyethylthiazole kinase (HETZK), EC 2.7.1.50
   4-Methyl-5-(2-hydroxyethyl)-thiazole + ATP -> 4-Methyl-5-(2-phosphoethyl)-thiazole + ADP + H+  (cytosol)

80. Hydroxymethylpyrimidine kinase (ATP) (HMPK1), EC 2.7.1.49
   4-Amino-5-hydroxymethyl-2-methylpyrimidine + ATP -> 4-Amino-2-methyl-5-phosphomethylpyrimidine + ADP + H+  (cytosol)
   Genes: WP_089879896.1

81. Phosphomethylpyrimidine kinase (PMPK), EC 2.7.4.7
   4-Amino-2-methyl-5-phosphomethylpyrimidine + ATP -> 2-Methyl-4-amino-5-hydroxymethylpyrimidine diphosphate + ADP  (cytosol)
   Genes: WP_089879896.1

82. 2-Methyl-4-amino-5-hydroxymethylpyrimidine diphosphatase (2MAHMP)
   2-Methyl-4-amino-5-hydroxymethylpyrimidine diphosphate + H2O -> 4-Amino-2-methyl-5-phosphomethylpyrimidine + H+ + Phosphate  (cytosol)
   Genes: WP_089877760.1

83. Isochorismate synthase (ICHORS), EC 5.4.4.2
   Chorismate <-> Isochorismate  (cytosol)

84. Lipoyl(octanoyl) transferase (LIPOCT)
   H+ + Octanoyl-ACP (n-C8:0ACP) -> Acyl carrier protein + Octanoate (protein bound)  (cytosol)
   Genes: WP_089883495.1

85. Lipoate synthase (LIPOS)
   [4Fe-4S] iron-sulfur cluster + 2 S-Adenosyl-L-methionine + H+ + NAD+ + Octanoate (protein bound) -> [2Fe-2S] iron-sulfur cluster + 2 5'-Deoxyadenosine + 2 Fe2+ + Lipoate (protein bound) + 2 L-Methionine + NADH  (cytosol)
   Genes: WP_089879266.1

86. Biotin synthase (BTS5)
   [2Fe-2S] iron-sulfur cluster + S-Adenosyl-L-methionine + Dethiobiotin -> [2Fe-1S] desulfurated iron-sulfur cluster + Biotin + 5'-Deoxyadenosine + H+ + L-Methionine  (cytosol)

87. SUF [2Fe-2S] regeneration (S2FE2SR)
   [2Fe-1S] desulfurated iron-sulfur cluster + ATP + H2O + SufBCD scaffold complex + SufSE with bound sulfur -> ADP + 5 H+ + Phosphate + SufBCD with bound [2Fe-2S] cluster + SufSE sulfur acceptor complex  (cytosol)
   Genes: WP_089879139.1 and WP_089879151.1 and WP_089879153.1 and WP_089879162.1 and WP_089879669.1

88. SUF [2Fe-2S] Synthesis II (S2FE2SS2)
   ATP + FADH2 + 2 Fe2+ + H2O + SufBCD with bound [2Fe-2S] cluster + 2 SufSE with bound sulfur -> ADP + FAD + 7 H+ + Phosphate + SufBCD with two bound [2Fe-2S] clusters + 2 SufSE sulfur acceptor complex  (cytosol)

89. SUF [4Fe-4S] Reduction (S4FE4SR)
   FADH2 + 2 H+ + SufBCD with two bound [2Fe-2S] clusters -> FAD + SufBCD with bound [4Fe-4S] cluster  (cytosol)
   Genes: WP_089879139.1 and WP_089879151.1 and WP_089879153.1

90. SUF [4Fe-4S] Transfer (S4FE4ST)
   4 H+ + SufBCD with bound [4Fe-4S] cluster -> [4Fe-4S] iron-sulfur cluster + SufBCD scaffold complex  (cytosol)
   Genes: WP_089879139.1 and WP_089879151.1 and WP_089879153.1 and WP_089882128.1

91. SUF Cysteine desulfuration (SCYSDS)
   L-Cysteine + SufSE sulfur acceptor complex -> L-Alanine + SufSE with bound sulfur  (cytosol)
   Genes: WP_089879162.1 and WP_089879669.1

92. SUF [2Fe-2S] Transfer (S2FE2ST)
   4 H+ + SufBCD with bound [2Fe-2S] cluster -> [2Fe-2S] iron-sulfur cluster + SufBCD scaffold complex  (cytosol)
   Genes: WP_089879139.1 and WP_089879151.1 and WP_089879153.1 and WP_089882128.1

93. 5'-deoxyadenosine nuclosidase (5DOAN)
   5'-Deoxyadenosine + H2O -> 5'-deoxyribose + Adenine  (cytosol)

94. Ferrochelatase (FCLT), EC 4.99.1.1
   Fe2+ + Protoporphyrin -> 2 H+ + Protoheme  (cytosol)
   Genes: WP_089878150.1

95. Sirohydrochlorin ferrochelatase (SHCHF), EC 4.99.1.4
   Fe2+ + Sirohydrochlorin -> 3 H+ + Siroheme  (cytosol)
   Genes: WP_089882134.1 or WP_089882412.1

96. NAD diphosphatase (NADDP), EC 3.6.1.9
   H2O + NAD+ -> AMP + 2 H+ + NMN  (cytosol)
   Genes: WP_089879426.1 or WP_089884888.1

97. NAD kinase (NADK), EC 2.7.1.23
   ATP + NAD+ -> ADP + H+ + NADP+  (cytosol)
   Genes: WP_089881469.1

98. NAD synthase (nh3) (NADS1), EC 6.3.1.5
   ATP + Deamino-NAD+ + Ammonium -> AMP + H+ + NAD+ + Diphosphate  (cytosol)
   Genes: WP_089878019.1 or WP_089884124.1

99. Nicotinamidase (NNAM), EC 3.5.1.19
   H2O + Nicotinamide -> Nicotinate + Ammonium  (cytosol)
   Genes: WP_089877939.1

100. Nicotinic acid mononucleotide pyrophosphorylase (NAMNPP), EC 6.3.4.21
   ATP + H2O + Nicotinate + 5-Phospho-alpha-D-ribose 1-diphosphate -> ADP + Nicotinate D-ribonucleotide + Phosphate + Diphosphate  (cytosol)
   Genes: WP_089877934.1

101. Pantothenate kinase (PNTK), EC 2.7.1.33
   ATP + (R)-Pantothenate -> D-4'-Phosphopantothenate + ADP + H+  (cytosol)
   Genes: WP_089879975.1

102. Phosphopantothenate-cysteine ligase (PPNCL2), EC 6.3.2.5
   D-4'-Phosphopantothenate + CTP + L-Cysteine -> N-((R)-4-Phosphopantothenoyl)-L-cysteine + CMP + H+ + Diphosphate  (cytosol)
   Genes: WP_089881788.1

103. Phosphopantothenoylcysteine decarboxylase (PPCDC), EC 4.1.1.36
   N-((R)-4-Phosphopantothenoyl)-L-cysteine + H+ -> CO2 + Pantetheine 4'-phosphate  (cytosol)
   Genes: WP_089881788.1

104. Pantetheine-phosphate adenylyltransferase (PTPATi), EC 2.7.7.3
   ATP + H+ + Pantetheine 4'-phosphate -> Dephospho-CoA + Diphosphate  (cytosol)
   Genes: WP_089882076.1

105. Dephospho-CoA kinase (DPCOAK), EC 2.7.1.24
   ATP + Dephospho-CoA -> ADP + CoA + H+  (cytosol)
   Genes: WP_089878241.1

106. O-succinylbenzoate-CoA synthase (SUCBZS), EC 4.2.1.113
   2-Succinyl-6-hydroxy-2,4-cyclohexadiene-1-carboxylate -> H2O + O-Succinylbenzoate  (cytosol)
   Genes: WP_089886085.1

107. O-succinylbenzoate-CoA ligase (SUCBZL), EC 6.2.1.26
   ATP + CoA + O-Succinylbenzoate -> AMP + Diphosphate + O-Succinylbenzoyl-CoA  (cytosol)
   Genes: WP_089883596.1

108. 1,4-dihydroxy-2-napthoyl-CoA synthase (DHNCOAS)
   H+ + O-Succinylbenzoyl-CoA -> 1,4-dihydroxy-2-napthoyl-CoA + H2O  (cytosol)

109. 1,4-dihydroxy-2-napthoyl-CoA thioesterase (DHNCOAT)
   1,4-dihydroxy-2-napthoyl-CoA + H2O -> CoA + 1,4-Dihydroxy-2-naphthoate + H+  (cytosol)
   Genes: WP_089881454.1

110. Tyrosine lyase (TYRL), EC 4.1.99.19
   S-Adenosyl-L-methionine + NADPH + L-Tyrosine -> P-Cresol + 5'-Deoxyadenosine + Dehydroglycine + H+ + L-Methionine + NADP+  (cytosol)
   Genes: WP_089879904.1

111. Coproporphyrinogen oxidase (O2 required) (CPPPGO), EC 1.3.3.3
   Coproporphyrinogen III + 2 H+ + O2 -> 2 CO2 + 2 H2O + Protoporphyrinogen IX  (cytosol)
   Genes: WP_089881693.1

112. Protoporphyrinogen oxidase (aerobic) (PPPGO), EC 1.3.3.4
   1.5 O2 + Protoporphyrinogen IX -> 3 H2O + Protoporphyrin  (cytosol)
   Genes: WP_089880177.1 or WP_089883920.1

113. Protoporphyrinogen oxidase (anaerobic) (PPPGO3), EC 1.3.3.4
   3 Fumarate + Protoporphyrinogen IX -> Protoporphyrin + 3 Succinate  (cytosol)
   Genes: WP_089883920.1

114. Oxygen Independent coproporphyrinogen-III oxidase (CPPPGO2), EC 1.3.99.22
   2 S-Adenosyl-L-methionine + Coproporphyrinogen III -> 2 CO2 + 2 5'-Deoxyadenosine + 2 L-Methionine + Protoporphyrinogen IX  (cytosol)
   Genes: WP_089878218.1 or WP_089885341.1

115. Glutamate-1-semialdehyde aminotransferase (G1SAT), EC 5.4.3.8
   L-Glutamate 1-semialdehyde <-> 5-Amino-4-oxopentanoate  (cytosol)

116. Porphobilinogen synthase (PPBNGS), EC 4.2.1.24
   2 5-Amino-4-oxopentanoate -> H+ + 2 H2O + Porphobilinogen  (cytosol)
   Genes: WP_089882237.1

117. Hydroxymethylbilane synthase (HMBS), EC 4.3.1.8
   H2O + 4 Porphobilinogen -> Hydroxymethylbilane + 4 Ammonium  (cytosol)
   Genes: WP_089881718.1

118. Uroporphyrinogen-III synthase (UPP3S), EC 4.2.1.75
   Hydroxymethylbilane -> H2O + Uroporphyrinogen III  (cytosol)
   Genes: WP_089882412.1

119. Uroporphyrinogen methyltransferase (UPP3MT), EC 2.1.1.107
   2 S-Adenosyl-L-methionine + Uroporphyrinogen III -> 2 S-Adenosyl-L-homocysteine + Dihydrosirohydrochlorin + H+  (cytosol)
   Genes: WP_089882134.1 or WP_089882412.1

120. Sirohydrochlorin dehydrogenase (NAD) (SHCHD2), EC 1.3.1.76
   Dihydrosirohydrochlorin + NAD+ -> H+ + NADH + Sirohydrochlorin  (cytosol)
   Genes: WP_089882134.1 or WP_089882412.1

121. Uroporphyrinogen decarboxylase (uroporphyrinogen III) (UPPDC1), EC 4.1.1.37
   4 H+ + Uroporphyrinogen III -> 4 CO2 + Coproporphyrinogen III  (cytosol)
   Genes: WP_089881721.1

122. Glutamyl-tRNA reductase (GLUTRR), EC 1.2.1.70
   L-Glutamyl-tRNA(Glu) + H+ + NADPH -> L-Glutamate 1-semialdehyde + NADP+ + TRNA (Glu)  (cytosol)

123. Glutamyl-tRNA synthetase (GLUTRS), EC 6.1.1.24
   ATP + L-Glutamate + TRNA (Glu) -> AMP + L-Glutamyl-tRNA(Glu) + Diphosphate  (cytosol)
   Genes: WP_089878009.1 or WP_089879219.1 or WP_089879440.1